# Pentose and glucuronate interconversions - Nocardioides jishulii
KEGG pathway noi00040
Organism: Nocardioides jishulii (Prokaryotes > Bacteria > Actinomycetota > Nocardioides)
Genes are placed on KEGG's reference pathway by orthology. The organism may not use every step.
Only part of this genome's gene assignments is listed here.
Class: Metabolism > Carbohydrate metabolism

[Reactions]
  UDP-glucose <=> UDP-glucuronate. UDP-glucose + H2O + 2 NAD+ <=> UDP-glucuronate + 2 NADH + 2 H+ (R00286, EC 1.1.1.22). Catalysed by UDPglucose 6-dehydrogenase: FCL41_00610.
  D-Glucose 1-phosphate => UDP-glucose. UTP + D-Glucose 1-phosphate <=> Diphosphate + UDP-glucose (R00289, EC 2.7.7.9). Catalysed by UTP--glucose-1-phosphate uridylyltransferase: FCL41_14155.
  D-Ribulose 5-phosphate <=> D-Xylulose 5-phosphate (R01529, EC 5.1.3.1). Catalysed by ribulose-phosphate 3-epimerase: rpe (FCL41_07045).
